L-leucine biosynthesis in Oenococcus oeni PSU-1

Class: Amino-acid biosynthesis. Proteins placed by automatic annotation (unreviewed entries).

Sub-pathway: L-leucine from 3-methyl-2-oxobutanoate
Step 4 of 4: branched-chain-amino-acid transaminase (EC 2.6.1.42). Genes: OEOE_1296 (Q04EF4)
  L-valine + 2-oxoglutarate = 3-methyl-2-oxobutanoate + L-glutamate [RHEA:24813]
  L-isoleucine + 2-oxoglutarate = (S)-3-methyl-2-oxopentanoate + L-glutamate [RHEA:24801]
  L-leucine + 2-oxoglutarate = 4-methyl-2-oxopentanoate + L-glutamate [RHEA:18321]
